CDP-diacylglycerol biosynthesis in Streptococcus uberis 0140J

Class: Phospholipid metabolism. Proteins placed by automatic annotation (unreviewed entries).

Sub-pathway: CDP-diacylglycerol from sn-glycerol 3-phosphate
Step 3 of 3: phosphatidate cytidylyltransferase (EC 2.7.7.41). Genes: SUB0253 (B9DTC9)
  a 1,2-diacyl-sn-glycero-3-phosphate + CTP + H(+) = a CDP-1,2-diacyl-sn-glycerol + diphosphate [RHEA:16229]
